MapMan bin: Photosynthesis > photophosphorylation > photosystem II > PS-II complex > reaction center complex > component PsbI
Species: Glycine max
Database: MapMan bin assignment (PLAZA 5.0)
Identifier: 1.1.1.2.1.6
Parent bin: Photosynthesis > photophosphorylation > photosystem II > PS-II complex > reaction center complex

Genes assigned to this bin (1):
- Glyma.11G168010
